Organism: Glycine max
Source: MapMan bin assignment (MapMan store resource 533)

Genes assigned to this bin (1):
- LOC100807732 (photosystem I reaction center subunit III, chloroplastic)

MapMan bin: Photosynthesis > photophosphorylation > photosystem I > PS-I complex > component PsaF
Identifier: 1.1.4.2.6
Parent bin: Photosynthesis > photophosphorylation > photosystem I > PS-I complex
